IMP biosynthesis via de novo pathway in Paracidovorax konjaci

Class: Purine metabolism. Proteins placed by automatic annotation (unreviewed entries).

Sub-pathway: IMP from 5-formamido-1-(5-phospho-D-ribosyl)imidazole-4-carboxamide
Step 1 of 1: IMP cyclohydrolase (EC 3.5.4.10); phosphoribosylaminoimidazolecarboxamide formyltransferase (EC 2.1.2.3). Genes: purH (SAMN04489710_10750, A0A1I1VPI4)
  IMP + H2O = 5-formamido-1-(5-phospho-D-ribosyl)imidazole-4-carboxamide [RHEA:18445]
  (6R)-10-formyltetrahydrofolate + 5-amino-1-(5-phospho-beta-D-ribosyl)imidazole-4-carboxamide = 5-formamido-1-(5-phospho-D-ribosyl)imidazole-4-carboxamide + (6S)-5,6,7,8-tetrahydrofolate [RHEA:22192]

Sub-pathway: N(1)-(5-phospho-D-ribosyl)glycinamide from 5-phospho-alpha-D-ribose 1-diphosphate
Step 1 of 2: amidophosphoribosyltransferase (EC 2.4.2.14). Genes: purF (SAMN04489710_11079, A0A1I1WM67)
  5-phospho-beta-D-ribosylamine + L-glutamate + diphosphate = 5-phospho-alpha-D-ribose 1-diphosphate + L-glutamine + H2O [RHEA:14905]
Step 2 of 2: phosphoribosylamine--glycine ligase (EC 6.3.4.13). Genes: purD (SAMN04489710_104177, A0A1I1TYX3)
  5-phospho-beta-D-ribosylamine + glycine + ATP = N(1)-(5-phospho-beta-D-ribosyl)glycinamide + ADP + phosphate + H(+) [RHEA:17453]

Sub-pathway: N(2)-formyl-N(1)-(5-phospho-D-ribosyl)glycinamide from N(1)-(5-phospho-D-ribosyl)glycinamide (10-formyl THF route)
Step 1 of 1: phosphoribosylglycinamide formyltransferase 1 (EC 2.1.2.2). Genes: purN (SAMN04489710_11234, A0A1I1X7G2)
  N(1)-(5-phospho-beta-D-ribosyl)glycinamide + (6R)-10-formyltetrahydrofolate = N(2)-formyl-N(1)-(5-phospho-beta-D-ribosyl)glycinamide + (6S)-5,6,7,8-tetrahydrofolate + H(+) [RHEA:15053]

Sub-pathway: N(2)-formyl-N(1)-(5-phospho-D-ribosyl)glycinamide from N(1)-(5-phospho-D-ribosyl)glycinamide (formate route)
Step 1 of 1: phosphoribosylglycinamide formyltransferase 2 (EC 6.3.1.21). Genes: purT (SAMN04489710_106251, A0A1I1VE03)
  N(1)-(5-phospho-beta-D-ribosyl)glycinamide + formate + ATP = N(2)-formyl-N(1)-(5-phospho-beta-D-ribosyl)glycinamide + ADP + phosphate + H(+) [RHEA:24829]

Sub-pathway: 5-amino-1-(5-phospho-D-ribosyl)imidazole from N(2)-formyl-N(1)-(5-phospho-D-ribosyl)glycinamide
Step 1 of 2: phosphoribosylformylglycinamidine synthase (EC 6.3.5.3). Genes: purL (SAMN04489710_104303, A0A1I1UC28)
  N(2)-formyl-N(1)-(5-phospho-beta-D-ribosyl)glycinamide + L-glutamine + ATP + H2O = 2-formamido-N(1)-(5-O-phospho-beta-D-ribosyl)acetamidine + L-glutamate + ADP + phosphate + H(+) [RHEA:17129]
Step 2 of 2: phosphoribosylformylglycinamidine cyclo-ligase (EC 6.3.3.1). Genes: purM (SAMN04489710_11868, A0A1I1YKS3)
  2-formamido-N(1)-(5-O-phospho-beta-D-ribosyl)acetamidine + ATP = 5-amino-1-(5-phospho-beta-D-ribosyl)imidazole + ADP + phosphate + H(+) [RHEA:23032]

Sub-pathway: 5-amino-1-(5-phospho-D-ribosyl)imidazole-4-carboxylate from 5-amino-1-(5-phospho-D-ribosyl)imidazole (N5-CAIR route)
Step 1 of 2: 5-(carboxyamino)imidazole ribonucleotide synthase (EC 6.3.4.18). Genes: purK (SAMN04489710_10824, A0A1I1W0R4)
  5-amino-1-(5-phospho-beta-D-ribosyl)imidazole + hydrogencarbonate + ATP = 5-carboxyamino-1-(5-phospho-D-ribosyl)imidazole + ADP + phosphate + 2 H(+) [RHEA:19317]
Step 2 of 2: 5-(carboxyamino)imidazole ribonucleotide mutase (EC 5.4.99.18). Genes: purE (SAMN04489710_10823, A0A1I1W6Y5)
  5-carboxyamino-1-(5-phospho-D-ribosyl)imidazole + H(+) = 5-amino-1-(5-phospho-D-ribosyl)imidazole-4-carboxylate [RHEA:13193]

Sub-pathway: 5-amino-1-(5-phospho-D-ribosyl)imidazole-4-carboxamide from 5-amino-1-(5-phospho-D-ribosyl)imidazole-4-carboxylate
Step 1 of 2: phosphoribosylaminoimidazolesuccinocarboxamide synthase (EC 6.3.2.6). Genes: purC (SAMN04489710_10820, A0A1I1W0T8)
  5-amino-1-(5-phospho-D-ribosyl)imidazole-4-carboxylate + L-aspartate + ATP = (2S)-2-[5-amino-1-(5-phospho-beta-D-ribosyl)imidazole-4-carboxamido]succinate + ADP + phosphate + 2 H(+) [RHEA:22628]
Step 2 of 2: adenylosuccinate lyase (EC 4.3.2.2). Genes: SAMN04489710_108147 (A0A1I1W675)
  (2S)-2-[5-amino-1-(5-phospho-beta-D-ribosyl)imidazole-4-carboxamido]succinate = 5-amino-1-(5-phospho-beta-D-ribosyl)imidazole-4-carboxamide + fumarate [RHEA:23920]
  N(6)-(1,2-dicarboxyethyl)-AMP = fumarate + AMP [RHEA:16853]

Sub-pathway: formate from 10-formyl-5,6,7,8-tetrahydrofolate
Step 1 of 1: formyltetrahydrofolate deformylase (EC 3.5.1.10). Genes: purU (SAMN04489710_106142, A0A1I1V990)
  (6R)-10-formyltetrahydrofolate + H2O = (6S)-5,6,7,8-tetrahydrofolate + formate + H(+) [RHEA:19833]

Not placed at a step:
Other members. Genes: SAMN04489710_10258 (A0A1I1SK72)
